# RNA processing > organelle machinery > pre-RNA splicing > plastidial RNA splicing

Organism: Beta vulgaris subsp. vulgaris
Source: MapMan bin assignment (MapMan store resource 534)

RNA processing > organelle machinery > pre-RNA splicing > plastidial RNA splicing > CFM-type splicing factor families (7):
- bv2_027010_qsha
- bv2_027050_tseg
- bv3_065350_rcse
- bv6_148580_houh
- bv8_191090_uxhh
- bv8_194280_qtnq
- bv9_216670_ujwg

RNA processing > organelle machinery > pre-RNA splicing > plastidial RNA splicing > group-II intron splicing RNA helicase (RH3) (1):
bv6_132420_tkgx

RNA processing > organelle machinery > pre-RNA splicing > plastidial RNA splicing > splicing factor (mTERF4) (1):
bv4_076170_escy

RNA processing > organelle machinery > pre-RNA splicing > plastidial RNA splicing > splicing factor (THA8) (1):
- bv9_205070_teyy

RNA processing > organelle machinery > pre-RNA splicing > plastidial RNA splicing > splicing factor (cPTH ) (1):
- bv5_110780_hekx

RNA processing > organelle machinery > pre-RNA splicing > plastidial RNA splicing > group-II intron splicing RNA helicase (ISE2) (1):
bv6_155210_mmuz

RNA processing > organelle machinery > pre-RNA splicing > plastidial RNA splicing > splicing factor (WSL4) (1):
bv1_005210_uaec

RNA processing > organelle machinery > pre-RNA splicing > plastidial RNA splicing > splicing factor (PBF2) (1):
bv6_130670_adyt

RNA processing > organelle machinery > pre-RNA splicing > plastidial RNA splicing > splicing factor (CRR16) (1):
bv1_017540_qnxe

RNA processing > organelle machinery > pre-RNA splicing > plastidial RNA splicing > splicing factor (U18-L8) (1):
- bv2_036450_ykuk

RNA processing > organelle machinery > pre-RNA splicing > plastidial RNA splicing > mRNA processing factor (SOT5) (1):
bv6_132390_tjhm

RNA processing > organelle machinery > pre-RNA splicing > plastidial RNA splicing > splicing factor (OTP51) (1):
bv9_218580_pcrs

RNA processing > organelle machinery > pre-RNA splicing > plastidial RNA splicing > organelle RNA splicing factor (APO) (4):
- bv2_028630_mzsi
- bv6_127860_ahnw
- bv6_137230_qwgj
- bv7_180390_yuwu

RNA processing > organelle machinery > pre-RNA splicing > plastidial RNA splicing > splicing factor (PDM3) (1):
- bv2_042820_dqgh

RNA processing > organelle machinery > pre-RNA splicing > plastidial RNA splicing > splicing factor (PDM4) (1):
bv3_049910_ongj

RNA processing > organelle machinery > pre-RNA splicing > plastidial RNA splicing > splicing factor (OTP70) (1):
bv3_055910_cxxo

RNA processing > organelle machinery > pre-RNA splicing > plastidial RNA splicing > splicing factor (HPE1) (1):
bv6_153390_qddd

RNA processing > organelle machinery > pre-RNA splicing > plastidial RNA splicing > trans-splicing factor (EMB2654) (1):
- bv3_061610_amak

RNA processing > organelle machinery > pre-RNA splicing > plastidial RNA splicing > trans-splicing factor (PPR4) (1):
- bv3_063860_wxwc

RNA processing > organelle machinery > pre-RNA splicing > plastidial RNA splicing > maturase (MatK) (1):
alg63271.1

RNA processing > organelle machinery > pre-RNA splicing > plastidial RNA splicing > ribonuclease (RNC1) (1):
- bv6_127890_ngne

RNA processing > organelle machinery > pre-RNA splicing > plastidial RNA splicing > basal splicing factor (WTF1) (1):
- bv1_019220_mogs

Identifier: 16.6.1.1
Parent bin: RNA processing > organelle machinery > pre-RNA splicing
Child terms with annotated genes: RNA processing > organelle machinery > pre-RNA splicing > plastidial RNA splicing > CFM-type splicing factor families (7); RNA processing > organelle machinery > pre-RNA splicing > plastidial RNA splicing > group-II intron splicing RNA helicase (RH3) (1); RNA processing > organelle machinery > pre-RNA splicing > plastidial RNA splicing > splicing factor (mTERF4) (1); RNA processing > organelle machinery > pre-RNA splicing > plastidial RNA splicing > splicing factor (THA8) (1); RNA processing > organelle machinery > pre-RNA splicing > plastidial RNA splicing > splicing factor (cPTH ) (1); RNA processing > organelle machinery > pre-RNA splicing > plastidial RNA splicing > group-II intron splicing RNA helicase (ISE2) (1); RNA processing > organelle machinery > pre-RNA splicing > plastidial RNA splicing > splicing factor (WSL4) (1); RNA processing > organelle machinery > pre-RNA splicing > plastidial RNA splicing > splicing factor (PBF2) (1); RNA processing > organelle machinery > pre-RNA splicing > plastidial RNA splicing > splicing factor (CRR16) (1); RNA processing > organelle machinery > pre-RNA splicing > plastidial RNA splicing > splicing factor (U18-L8) (1); RNA processing > organelle machinery > pre-RNA splicing > plastidial RNA splicing > mRNA processing factor (SOT5) (1); RNA processing > organelle machinery > pre-RNA splicing > plastidial RNA splicing > splicing factor (OTP51) (1); RNA processing > organelle machinery > pre-RNA splicing > plastidial RNA splicing > organelle RNA splicing factor (APO) (4); RNA processing > organelle machinery > pre-RNA splicing > plastidial RNA splicing > splicing factor (PDM3) (1); RNA processing > organelle machinery > pre-RNA splicing > plastidial RNA splicing > splicing factor (PDM4) (1); RNA processing > organelle machinery > pre-RNA splicing > plastidial RNA splicing > splicing factor (OTP70) (1); RNA processing > organelle machinery > pre-RNA splicing > plastidial RNA splicing > splicing factor (HPE1) (1); RNA processing > organelle machinery > pre-RNA splicing > plastidial RNA splicing > trans-splicing factor (EMB2654) (1); RNA processing > organelle machinery > pre-RNA splicing > plastidial RNA splicing > trans-splicing factor (PPR4) (1); RNA processing > organelle machinery > pre-RNA splicing > plastidial RNA splicing > maturase (MatK) (1); RNA processing > organelle machinery > pre-RNA splicing > plastidial RNA splicing > ribonuclease (RNC1) (1); RNA processing > organelle machinery > pre-RNA splicing > plastidial RNA splicing > basal splicing factor (WTF1) (1)
